# CRLF2
Organism: Macaca mulatta

Ligands in cell-cell communication lists:
- TSLP: listed by ConnectomeDB2025; inferred from the human pair; PMID 22915648